Organism: Emberiza fucata. Proteins placed by automatic annotation (unreviewed entries).

Member. Genes: Inpp4b_1 (EMBFUC_R14319, A0A7K4V723)
  1D-myo-inositol 3,4-bisphosphate + H2O = 1D-myo-inositol 3-phosphate + phosphate [RHEA:43388]
Member. Genes: Inpp4a (EMBFUC_R10465, A0A7K4V5B3)
  1D-myo-inositol 3,4-bisphosphate + H2O = 1D-myo-inositol 3-phosphate + phosphate [RHEA:43388]
  1D-myo-inositol 1,3,4-trisphosphate + H2O = 1D-myo-inositol 1,3-bisphosphate + phosphate [RHEA:43392]

Pathway: phosphatidylinositol signaling pathway (signal transduction) in Emberiza fucata.
